Organism: Streptomyces wuyuanensis. Proteins placed by automatic annotation (unreviewed entries).

Sub-pathway: FMN from riboflavin (ATP route)
Step 1 of 1: riboflavin kinase (EC 2.7.1.26); FAD synthase (EC 2.7.7.2). Genes: SAMN05444921_105309 (A0A1G9RMK9)
  riboflavin + ATP = FMN + ADP + H(+) [RHEA:14357]
  FMN + ATP + H(+) = FAD + diphosphate [RHEA:17237]

Pathway: FMN biosynthesis (cofactor biosynthesis) in Streptomyces wuyuanensis.
